L-leucine biosynthesis in Zobellella denitrificans

Class: Amino-acid biosynthesis. Proteins placed by automatic annotation (unreviewed entries).

Sub-pathway: L-leucine from 3-methyl-2-oxobutanoate
Step 1 of 4: 2-isopropylmalate synthase (EC 2.3.3.13). Genes: leuA (AN401_01625, A0A231MW12)
  3-methyl-2-oxobutanoate + acetyl-CoA + H2O = (2S)-2-isopropylmalate + CoA + H(+) [RHEA:21524]
Step 2 of 4: 3-isopropylmalate dehydratase (EC 4.2.1.33). Genes: leuD (AN401_01610, A0A231MWJ1), leuC (AN401_01615, A0A291HKS1)
  (2R,3S)-3-isopropylmalate = (2S)-2-isopropylmalate [RHEA:32287]
Step 3 of 4: 3-isopropylmalate dehydrogenase (EC 1.1.1.85). Genes: leuB (AN401_01620, A0A291HKH2)
  (2R,3S)-3-isopropylmalate + NAD(+) = 4-methyl-2-oxopentanoate + CO2 + NADH [RHEA:32271]
Step 4 of 4: branched-chain-amino-acid transaminase (EC 2.6.1.42). Genes: ilvE (AN401_18870, A0A231MVH6)
  L-valine + 2-oxoglutarate = 3-methyl-2-oxobutanoate + L-glutamate [RHEA:24813]
  L-leucine + 2-oxoglutarate = 4-methyl-2-oxopentanoate + L-glutamate [RHEA:18321]
  L-isoleucine + 2-oxoglutarate = (S)-3-methyl-2-oxopentanoate + L-glutamate [RHEA:24801]
